Nitrate reduction (assimilation) in Aquicoccus porphyridii

Class: Nitrogen metabolism. Proteins placed by automatic annotation (unreviewed entries).

Other members. Genes: FLO80_06930 (A0A5A9ZKK2)
